AMP biosynthesis via de novo pathway in Dictyostelium purpureum

Class: Purine metabolism. Proteins placed by automatic annotation (unreviewed entries).

Sub-pathway: AMP from IMP
Step 1 of 2: adenylosuccinate synthase (EC 6.3.4.4). Genes: DICPUDRAFT_47452 (F0ZJK8)
  IMP + L-aspartate + GTP = N(6)-(1,2-dicarboxyethyl)-AMP + GDP + phosphate + 2 H(+) [RHEA:15753]
Step 2 of 2: adenylosuccinate lyase (EC 4.3.2.2). Genes: DICPUDRAFT_34030 (F0ZLY9)
  N(6)-(1,2-dicarboxyethyl)-AMP = fumarate + AMP [RHEA:16853]
  (2S)-2-[5-amino-1-(5-phospho-beta-D-ribosyl)imidazole-4-carboxamido]succinate = 5-amino-1-(5-phospho-beta-D-ribosyl)imidazole-4-carboxamide + fumarate [RHEA:23920]
